One subsystem of AGORA2 Corynebacterium casei LMG S 19264, a genome-scale metabolic model of Corynebacterium casei LMG S 19264, version 2.01: 8 reactions and 11 genes.

1. glutamate racemase, EC 5.1.1.3
   D-Glutamate <=> L-glutamate  (cytosol)
   Genes: CCASEI_RS11395
   MetaNetX MNXR31606

2. Glutamine Synthetase, EC 6.3.1.2
   ATP + L-glutamate + Ammonium => ADP + L-glutamine + H+ + phosphate  (cytosol)
   Genes: CCASEI_RS05155 or CCASEI_RS04850 or CCASEI_RS04815 or CCASEI_RS05220
   Rhea 16172; KEGG R00253; MetaNetX MNXR100024

3. glutaminase, EC 1.4.1.13, 1.4.7.1, 3.5.1.2, 3.5.1.38, 4.3.3.6, 6.3.4.2, 6.3.5.2, 6.3.5.4, 6.3.5.5
   L-glutamine + H2O => L-glutamate + Ammonium  (cytosol)
   Genes: CCASEI_RS11305
   Rhea 15892; KEGG R00256; MetaNetX MNXR100030

4. glutamate dehydrogenase (NADP), EC 1.4.1.4
   L-glutamate + H2O + NADP+ <=> 2-Oxoglutarate + H+ + NADPH + Ammonium  (cytosol)
   Genes: CCASEI_RS05785
   MetaNetX MNXR82980

5. 4-aminobutyrate transaminase, EC 2.6.1.19
   4-Aminobutanoate + 2-Oxoglutarate => L-glutamate + Succinic semialdehyde  (cytosol)
   Genes: CCASEI_RS04005

6. L-Glutamate:NADP+ oxidoreductase (transaminating), EC 1.4.1.13
   2 L-glutamate + NADP+ <=> 2-Oxoglutarate + L-glutamine + H+ + NADPH  (cytosol)
   Genes: CCASEI_RS04805 and CCASEI_RS04810
   MetaNetX MNXR31609

7. 1-pyrroline-5-carboxylate dehydrogenase, EC 1.5.1.12
   1-Pyrroline-5-carboxylate + 2 H2O + NAD+ => L-glutamate + H+ + NADH  (cytosol)
   Genes: CCASEI_RS12960
   MetaNetX MNXR69619

8. 1-pyrroline-5-carboxylate dehydrogenase, EC 1.5.1.12
   L-Glutamate 5-semialdehyde + H2O + NAD+ => L-glutamate + 2 H+ + NADH  (cytosol)
   Genes: CCASEI_RS12960
   MetaNetX MNXR32297

Genes: CCASEI_RS04005, CCASEI_RS05155, CCASEI_RS04850, CCASEI_RS04815, CCASEI_RS05220, CCASEI_RS05785, CCASEI_RS11305, CCASEI_RS04805, CCASEI_RS04810, CCASEI_RS11395, CCASEI_RS12960

Subsystem: Glutamate metabolism